One subsystem of 1217713.3 (emmamglass/ProbioticsAndWomensHealth), a genome-scale metabolic model of Acinetobacter proteolyticus: 10 reactions and 24 genes.
The model file names no subsystems; reactions are grouped by the subsystem or pathway that their identifiers have in BiGG, VMH, KEGG or MetaCyc, so a group may be only a fragment of its pathway.
Gene identifiers with a prefix, such as cku:UL82_00255, appear to be sequence matches in KEGG and can belong to other species.

1. Triacylglycerol acylhydrolase, EC 3.1.1.3
   Triglyceride + H2O <-> 1,2-Diacyl-sn-glycerol + Fatty acid + H+  (cytosol)
   Genes: cku:UL82_00255 or scl:sce8975 or mab:MAB_4351 or ads:FPL17_03500 or maq:Maqu_1588 or scu:SCE1572_50720

2. D-Glyceraldehyde:Nad+ Oxidoreductase, EC 1.2.1.3
   D-Glyceraldehyde + H2O + NAD -> NADH + 2 H+ + Glycerate  (cytosol)
   Genes: bme:BMEII0141 or bxe:Bxe_A0172

3. Acyl-Coa:1,2-Diacyl-Sn-Glycerol O-Acyltransferase, EC 2.3.1.20
   CoA + Triglyceride <-> Acyl-CoA + 1,2-Diacyl-sn-glycerol  (cytosol)
   Genes: ads:FPL17_18360

4. UDPglucose:1,2-diacylglycerol 3-D-glucosyltransferase, EC 2.4.1.157, 2.4.1.336
   UDP-glucose + 1,2-Diacyl-sn-glycerol <-> Glcbeta1->3acyl2Gro + UDP  (cytosol)
   Genes: stri:C7M71_001420 or tnr:Thena_0183 or mpz:Marpi_0366

5. ATP:1,2-diacylglycerol 3-phosphotransferase, EC 2.7.1.107
   ATP + 1,2-Diacyl-sn-glycerol <-> 1,2-diacyl-sn-glycerol 3-phosphate + ADP + H+  (cytosol)
   Genes: ads:FPL17_00445 or cov:EKO29_20135 or bcn:Bcen_1660 or apr:Apre_0330 or plul:FOB45_19555 or rbs:RHODOSMS8_01807

6. Diacylglycerol Acylhydrolase, EC 3.1.1.3, 3.1.1.79
   H2O + 1,2-Diacyl-sn-glycerol <-> Glyceride + Carboxylic acid + H+  (cytosol)
   Genes: cku:UL82_00255 or scl:sce8975 or mab:MAB_4351 or ads:FPL17_03500 or maq:Maqu_1588 or scu:SCE1572_50720

7. Monoacylglycerol Acylhydrolase, EC 3.1.1.23, 3.1.1.79
   H2O + Glyceride <-> Carboxylic acid + H+ + Glycerol  (cytosol)
   Genes: pve:UC34_06415 or lie:LIF_A0757

8. ATP:glycerol 3-phosphotransferase, EC 2.7.1.30
   ATP + Glycerol <-> ADP + H+ + Glycerol-3-phosphate  (cytosol)
   Genes: ads:FPL17_00400

9. Sn-Glycerol-3-Phosphate Phosphohydrolase, EC 3.1.3.21
   Glycerol-3-phosphate + H2O -> Glycerol + Phosphate  (cytosol)
   Genes: bcl:ABC0854 or jte:ASJ30_01335

10. Phosphatidylglycerol:Membrane-Derived-Oligosaccharide-D-Glucose Glycerophosphotransferase, EC 2.7.8.20
   Diglucosyl-diacylglycerol + Phosphatidylglycerol <-> Glycerophosphoglycoglycerolipid + 1,2-Diacyl-sn-glycerol  (cytosol)
   Genes: mamo:A6B35_13510

Subsystem: Glycerolipid metabolism